Organism: Homo sapiens

Components:
1. PRDM15 (PR domain zinc finger protein 15, UniProt P57071)
2. RPL11 (Large ribosomal subunit protein uL5, UniProt P62913)
3. MDM2 (E3 ubiquitin-protein ligase Mdm2, UniProt Q00987)

hu.MAP: huMAP3_05848.1
Evidence: machine learning method evidence used in automatic assertion (ECO:0008004)

Complex: Predicted complex MDM2-PRDM15-RPL11
Complex Portal accession: CPX-17503